L-arginine biosynthesis in Streptomyces luteogriseus

Class: Amino-acid biosynthesis. Proteins placed by automatic annotation (unreviewed entries).

Sub-pathway: N(2)-acetyl-L-ornithine from L-glutamate
Step 1 of 4: amino-acid N-acetyltransferase (EC 2.3.1.1); glutamate N-acetyltransferase (EC 2.3.1.35). Genes: argJ (BJ965_006298, A0A7W7GJN8)
  L-glutamate + acetyl-CoA = N-acetyl-L-glutamate + CoA + H(+) [RHEA:24292]
  N(2)-acetyl-L-ornithine + L-glutamate = N-acetyl-L-glutamate + L-ornithine [RHEA:15349]
Step 2 of 4: acetylglutamate kinase (EC 2.7.2.8). Genes: argB (BJ965_000843, A0A7W7DHP3), argB (BJ965_006299, A0A7W7GIF3)
  N-acetyl-L-glutamate + ATP = N-acetyl-L-glutamyl 5-phosphate + ADP [RHEA:14629]
Step 3 of 4: N-acetyl-gamma-glutamyl-phosphate reductase (EC 1.2.1.38). Genes: argC (BJ965_006297, A0A7W7DUT8)
  N-acetyl-L-glutamate 5-semialdehyde + phosphate + NADP(+) = N-acetyl-L-glutamyl 5-phosphate + NADPH + H(+) [RHEA:21588]
Step 4 of 4: acetylornithine transaminase (EC 2.6.1.11). Genes: argD (BJ965_006300, A0A7W7GL24)
  N(2)-acetyl-L-ornithine + 2-oxoglutarate = N-acetyl-L-glutamate 5-semialdehyde + L-glutamate [RHEA:18049]

Sub-pathway: carbamoyl phosphate from bicarbonate
Step 1 of 1: carbamoyl-phosphate synthase (glutamine-hydrolyzing) (EC 6.3.5.5). Genes: carA (BJ965_006398, A0A7W7DTR4)
  hydrogencarbonate + L-glutamine + 2 ATP + H2O = carbamoyl phosphate + L-glutamate + 2 ADP + phosphate + 2 H(+) [RHEA:18633]
  L-glutamine + H2O = L-glutamate + NH4(+) [RHEA:15889]
Step 1 of 1: carbamoyl-phosphate synthase (glutamine-hydrolyzing) (EC 6.3.5.5); carbamoyl-phosphate synthase (ammonia) (EC 6.3.4.16). Genes: carB (BJ965_006399, A0A7W7DW62)
  hydrogencarbonate + L-glutamine + 2 ATP + H2O = carbamoyl phosphate + L-glutamate + 2 ADP + phosphate + 2 H(+) [RHEA:18633]
  hydrogencarbonate + NH4(+) + 2 ATP = carbamoyl phosphate + 2 ADP + phosphate + 2 H(+) [RHEA:18029]

Sub-pathway: L-arginine from L-ornithine and carbamoyl phosphate
Step 2 of 3: argininosuccinate synthase (EC 6.3.4.5). Genes: argG (BJ965_001500, A0A7W7GGQ1)
  L-citrulline + L-aspartate + ATP = 2-(N(omega)-L-arginino)succinate + AMP + diphosphate + H(+) [RHEA:10932]
Step 3 of 3: argininosuccinate lyase (EC 4.3.2.1). Genes: argH (BJ965_006308, A0A7W7DTK5)
  2-(N(omega)-L-arginino)succinate = fumarate + L-arginine [RHEA:24020]

Not placed at a step:
Other members. Genes: argR (BJ965_006301, A0A7W7GKF0)
